Organism: Brevibacterium casei. Proteins placed by automatic annotation (unreviewed entries).

Sub-pathway: FMN from riboflavin (ATP route)
Step 1 of 1: riboflavin kinase (EC 2.7.1.26); FAD synthase (EC 2.7.7.2). Genes: I6H47_14630 (A0A7T3ZYG2)
  riboflavin + ATP = FMN + ADP + H(+) [RHEA:14357]
  FMN + ATP + H(+) = FAD + diphosphate [RHEA:17237]

Pathway: FMN biosynthesis (cofactor biosynthesis) in Brevibacterium casei.
